Polypeptide chain elongation in Roseivivax sediminis

Class: Protein biosynthesis. Proteins placed by automatic annotation (unreviewed entries).

Other members. Genes: efp (SAMN04515678_11327, A0A1I2CCP0)
